Organism: Actinomadura bangladeshensis. Proteins placed by automatic annotation (unreviewed entries).

Other members. Genes: E1284_22525 (A0A4V6PA07)

Pathway: methylamine degradation (one-carbon metabolism) in Actinomadura bangladeshensis.
